inosine-5'-phosphate biosynthesis III in Undaria pinnatifida
Subsystem of phaeogem Undaria pinnatifida, a genome-scale metabolic model of Undaria pinnatifida. It holds 3 reactions and 3 genes.

reaction | equation | compartment | EC | gene rule | PMID
IMP 1,2-hydrolase (decyclizing) | IMP + H2O ⇌ 5-formamido-1-(5-phospho-D-ribosyl)-imidazole-4-carboxamide | cytosol | - | UNPIN0098CG0210 | -
1-(5-Phosphoribosyl)-5-amino-4-carboxyimidazole:L-aspartate ligase | ATP + 5-amino-1-(5-phospho-D-ribosyl)imidazole-4-carboxylate + L-aspartate → H+ + ADP + phosphate + 5'-phosphoribosyl-4-(N-succinocarboxamide)-5-aminoimidazole | cytosol | - | UNPIN1841CG0020 | -
1-(5'-Phosphoribosyl)-5-amino-4-(N-succinocarboxamide)-imidazole | 5'-phosphoribosyl-4-(N-succinocarboxamide)-5-aminoimidazole → fumarate + 5-amino-1-(5-phospho-D-ribosyl)imidazole-4-carboxamide | cytosol | - | UNPIN0429CG0150 | -